Organism: Duganella callida. Proteins placed by automatic annotation (unreviewed entries).

Member: cytochrome-c oxidase (EC 7.1.1.9). Genes: ctaD (E4L98_24610, A0A4Y9S8J1), ccoN (E4L98_20820, A0A4Y9SC66), ctaD (E4L98_09650, A0A4Y9SJ08)
  4 Fe(II)-[cytochrome c] + O2 + 8 H(+)(in) = 4 Fe(III)-[cytochrome c] + 2 H2O + 4 H(+)(out) [RHEA:11436]
Other members. Genes: ccoP (E4L98_20835, A0A4Y9SCE5)

Pathway: oxidative phosphorylation (energy metabolism) in Duganella callida.
